(R,R)-butane-2,3-diol biosynthesis in Pontibacter lucknowensis

Class: Polyol metabolism. Proteins placed by automatic annotation (unreviewed entries).

Sub-pathway: (R,R)-butane-2,3-diol from pyruvate
Step 2 of 3: acetolactate decarboxylase (EC 4.1.1.5). Genes: SAMN05421545_1722 (A0A1N6WS18)
  (2S)-2-acetolactate + H(+) = (R)-acetoin + CO2 [RHEA:21580]
